L-threonine biosynthesis in Streptococcus pneumoniae R6

Class: Amino-acid biosynthesis. Proteins placed by automatic annotation (unreviewed entries).

Sub-pathway: L-threonine from L-aspartate
Step 1 of 5: aspartate kinase (EC 2.7.2.4). Genes: lysC (spr0374, Q8DR20)
  L-aspartate + ATP = 4-phospho-L-aspartate + ADP [RHEA:23776]
Step 2 of 5: aspartate-semialdehyde dehydrogenase (EC 1.2.1.11). Genes: asd (spr0918, Q8DQ00)
  L-aspartate 4-semialdehyde + phosphate + NADP(+) = 4-phospho-L-aspartate + NADPH + H(+) [RHEA:24284]
Step 3 of 5: homoserine dehydrogenase (EC 1.1.1.3). Genes: hom (spr1219, Q8DPE1)
  L-homoserine + NADP(+) = L-aspartate 4-semialdehyde + NADPH + H(+) [RHEA:15761]
